Organism: Sus scrofa

Inferred computationally, by protein orthology, from the curated human pathway; names of forms and residue numbers follow that pathway's proteins.

Steps (the source gives no order):

(1) SETDB1 in me3-K16-ATF7IP:SETDB1:MORC2:HUSH complex:L1 RNA trimethylates lysine-9 of histone H3 (H3K9me3)
Inputs: Nucleosome + 6 SAM
Outputs: 6 SAH + Nucleosome with H3K9me3
Compartment: nucleoplasm
Catalyst: me3-K16-ATF7IP:SETDB1:MORC2:HUSH complex:L1 RNA, histone H3 methyltransferase activity (active unit: SETDB1)
Where:
  Nucleosome = complex of 2 HIST1H4 (H4C11), 2 Histone H3, 2 Histone H2A, 2 Histone H2B
  Histone H3 = any of HIST1H3E (H3C4), H3C15 (H3C14)(1-136), H3-3A
  Histone H2A = any of H2AB3 (H2AB2), H2AC4 (H2AC8), HIST1H2AJ homologue H2AC14, H2AC6, HIST2H2AA3 homologue H2AC18, HIST2H2AC homologue H2AC20, H2AJ, H2AZ2, H2AX
  Histone H2B = any of Homologues of HIST3H2BB, A0A8W4FCQ5, H2BC5, H2BC9 (H2BC8), LOC100155267, HIST1H2BH homologue H2BC12, HIST1H2BJ homologue H2BC21
  Homologues of HIST3H2BB = any of HIST3H2BB homologue H2BC26, HIST3H2BB homologue H2BC11
  SAM = S-adenosyl-L-methionine zwitterion
  SAH = S-adenosyl-L-homocysteine zwitterion
  Nucleosome with H3K9me3 = complex of 2 HIST1H4 (H4C11), 2 Histone H2A, 2 Histone H2B, 2 H3K9me3
  H3K9me3 = any of HIST1H3E (H3C4) {N6,N6,N6-trimethyl-L-lysine at 10}, H3C15 (H3C14)(2-136) {N6,N6,N6-trimethyl-L-lysine at 10}, Me3K-10-H3F3A (H3-3A)
  Me3K-10-H3F3A (H3-3A): with N6,N6,N6-trimethyl-L-lysine at 10
  me3-K16-ATF7IP:SETDB1:MORC2:HUSH complex:L1 RNA = complex of me3-K16-ATF7IP:SETDB1, HUSH complex:L1 RNA, MORC2
  me3-K16-ATF7IP:SETDB1 = complex of me3-K16-ATF7IP, SETDB1
  me3-K16-ATF7IP: with N6,N6,N6-trimethyl-L-lysine at 16
  HUSH complex:L1 RNA = complex of Ghost homologue of L1HS,L1PA2,L1PA3 RNA, HUSH complex
  HUSH complex = complex of TASOR, Ghost homologue of MPHOSPH8, 2 PPHLN1
References, PMID: 34794168

(2) SETDB1 in me3-K16-ATF7IP:SETDB1:MORC2:HUSH complex:L1HS,L1PA2,3 heterochromatin trimethylates lysine-9 of histone H3 in adjacent nucleosome
Inputs: Nucleosome + 6 SAM
Outputs: 6 SAH + Nucleosome with H3K9me3
Compartment: nucleoplasm
Catalyst: me3-K16-ATF7IP:SETDB1:MORC2:HUSH complex:L1HS,L1PA2,3:Nucleosome with H3K9me3, histone H3 methyltransferase activity (active unit: SETDB1)
Where:
  me3-K16-ATF7IP:SETDB1:MORC2:HUSH complex:L1HS,L1PA2,3:Nucleosome with H3K9me3 = complex of me3-K16-ATF7IP:SETDB1, HUSH complex:L1HS,L1PA2,3:Nucleosome with H3K9me3, MORC2
  HUSH complex:L1HS,L1PA2,3:Nucleosome with H3K9me3 = complex of L1HS,L1PA2,3:Nucleosome with H2K9me3, HUSH complex
  L1HS,L1PA2,3:Nucleosome with H2K9me3 = complex of Ghost homologue of L1HS,L1PA2,3, Nucleosome with H3K9me3
References, PMID: 26022416, 27732843, 29211708, 34794168

Participating genes (26): A0A8W4FCQ5, ATF7IP, H2AB2, H2AC14, H2AC18, H2AC20, H2AC6, H2AC8, H2AJ, H2AX, H2AZ2, H2BC11, H2BC12, H2BC21, H2BC26, H2BC5, H2BC8, H3-3A, H3C14, H3C4, H4C11, LOC100155267, MORC2, PPHLN1, SETDB1, TASOR

Name of the pathway: Regulation of endogenous retroelements by the Human Silencing Hub (HUSH) complex
Reactome R-SSC-9843970; GO: transposable element silencing by heterochromatin formation (GO:0141005)

Parent pathway: Regulation of endogenous retroelements

References, PMID: 26022416, 36754727, 29728366, 29211708, 34794168, 30487602, 34878926, 30809215